Map3k14
Organism: Mus musculus (translated from human by orthology)
Identifier: Q9WUL6
Protein name: Mitogen-activated protein kinase kinase kinase 14

Regulation collected from pathway and interaction resources:
1. Chuk inhibits Map3k14 [CancerCellMap, Cui2007, HINT, HPRD, InnateDB, IntAct, KEGG, Lit-BM-17, NetPath, PhosphoPoint, PhosphoSite, SIGNOR, SPIKE, Wang, iPTMnet; PMID 14743216, 9244310, 9520446, 10072079, 10094049, 10713178, 11278268, 15208311, 15994789, 16286467, 16498412, 30833792, 32707033, 33961781, 25241761, 10887201, 15084608, 17563756, 20348096, 20501937, 17145710]
2. Traf3 (TNF receptor-associated factor 3) inhibits Map3k14 [CancerCellMap, HINT, HPRD, HuRI, InnateDB, IntAct, Lit-BM-17, NetPath, SIGNOR, SPIKE, Wang; PMID 15084608, 11278268, 14743216, 15208311, 18997792, 18997794, 30833792, 32707033, 33961781, 32296183, 20348096, 23543740, 25246529, 9275204, 26085207, 17145710]
3. Traf2 (TNF receptor-associated factor 2) activates (majority of sources) or inhibits Map3k14 [CancerCellMap, DIP, HINT, HPRD, InnateDB, IntAct, KEGG, Lit-BM-17, Macrophage, NetPath, SIGNOR, SPIKE, Wang; PMID 9020361, 9275204, 9334169, 11278268, 15084608, 18997792, 25416956, 20184394, 20348096, 20385093, 23543740, 25246529, 20651737, 10755617, 16713569]
4. Map3k14 (Mitogen-activated protein kinase kinase kinase 14) activates Map3k14 [CancerCellMap, HINT, HPRD, NetPath, SIGNOR; PMID 9520446, 10887201, 22718757, 22921830, 23374866, 32786514, 9020361, 10094049, 12853971, 14743216, 9244310, 9275204, 20651737]
5. Ikbkb acts on Map3k14 [Cui2007, HINT, HPRD, InnateDB, IntAct, NetPath, PhosphoPoint, SPIKE, Wang; PMID 10713178, 10733566, 11278268, 14743216, 16286467, 30833792, 32707033, 33961781, 9346485, 9520446, 10195894, 17145710]
6. Traf6 (TNF receptor-associated factor 6) activates Map3k14 [CancerCellMap, HINT, HPRD, InnateDB, Lit-BM-17, NetPath, SIGNOR, SPIKE; PMID 9275204, 10921914, 11278268, 16286467, 25241761, 10075662, 16189514]
7. Map3k8 (Mitogen-activated protein kinase kinase kinase 8) activates Map3k14 [HPRD, InnateDB, KEGG, NetPath, PhosphoNetworks, PhosphoPoint, PhosphoSite, SIGNOR, SPIKE, Wang, iPTMnet, phosphoELM; PMID 10072079, 11278268, 9742107, 18439422]
8. Casp8 (Caspase-8) inhibits (majority of sources) or activates Map3k14 [CancerCellMap, HINT, HPRD, InnateDB, SPIKE, Wang; PMID 10753878, 11002417, 12884866]
9. Traf1 (TNF receptor-associated factor 1) activates Map3k14 [HINT, HPRD, InnateDB, SPIKE, Wang; PMID 11278268, 15084608, 16713569]
10. Birc2 (Baculoviral IAP repeat-containing protein 2) inhibits Map3k14 [InnateDB, SPIKE, Wang; PMID 18022362, 19284370]
11. Map3k7 (Mitogen-activated protein kinase kinase kinase 7) activates Map3k14 [Cui2007, HPRD, KEGG, Macrophage, NetPath, SIGNOR, SPIKE, Wang; PMID 10094049, 17145710]
12. Gm44505 activates Map3k14 [SIGNOR; PMID 20682767]
13. Ltbr (Tumor necrosis factor receptor superfamily member 3) activates Map3k14 [KEGG, SPIKE, Wang; PMID 12387745]
14. Map2k4 (Dual specificity mitogen-activated protein kinase kinase 4) acts on Map3k14 [HPRD, PhosphoPoint; PMID 10521444]
15. Mapk3 (Mitogen-activated protein kinase 3) acts on Map3k14 [HPRD, PhosphoPoint; PMID 12049732]
16. Nod2 (Nucleotide-binding oligomerization domain-containing protein 2) activates Map3k14 [InnateDB, SPIKE; PMID 16552041]
17. Tbk1 (Serine/threonine-protein kinase TBK1) inhibits Map3k14 [SIGNOR; PMID 23023393]
18. Tnf (Tumor necrosis factor) activates Map3k14 [REACH, Wang; PMID 26948423]
19. Tnfsf13b (Tumor necrosis factor ligand superfamily member 13B) activates Map3k14 [SPIKE; PMID 17183360]
20. Trappc9 (Trafficking protein particle complex subunit 9) activates Map3k14 [SIGNOR; PMID 15951441]
21. Zfp91 (E3 ubiquitin-protein ligase ZFP91) activates Map3k14 [SIGNOR; PMID 20682767]
22. Signalling regulators without a cited paper, each activates Map3k14: Akt1, Casp2, Cradd, Fadd, Itgav, Itgb3, Lta, Map3k5, Pdpk1, Spp1, Tab2, Tank, Tnfrsf1a, Tnfrsf1b, Tnfrsf25, Tnfsf12, Tnfsfm13, Tradd [Wang]; Cd40lg, Crot, Scyl1 [KEGG]; Map3k1 [Cui2007, KEGG, Wang]; Myd88, Tab1 [Cui2007, Wang]
23. Hsf1 (Heat shock factor protein 1) induces transcription of Map3k14 [ARACNe-GTEx, ExTRI, TRRUST, DoRothEA confidence D; PMID 14655047, 15501017, 19381566, 9801140]
24. Ar (Androgen receptor) regulates transcription of Map3k14 [HTRIdb; PMID 20610535]
25. Foxp3 (Forkhead box protein P3) regulates transcription of Map3k14 [HTRIdb; PMID 20554955]
26. Transcription factors without a cited paper, each regulates transcription of Map3k14: E2f1 [PAZAR, RegNetwork, TRED, DoRothEA confidence A]
27. Phosphorylation at Ser48 by Tbk1 [PhosphoSite]
28. Phosphorylation at Ser89 by Tbk1 [PhosphoSite]
29. Phosphorylation at Ser113 by Tbk1 [PhosphoSite]
30. Phosphorylation at Ser153 by Tbk1 [PhosphoSite]
31. Phosphorylation at Ser349 by Tbk1 [PhosphoSite]
32. Phosphorylation at Ser354 by Tbk1 [PhosphoSite]
33. Phosphorylation at Ser357 by Tbk1 [PhosphoSite]
34. Phosphorylation at Thr561 by Map3k8 [HPRD, KEA, PhosphoNetworks, SIGNOR; PMID 11278268, 9742107]; Chuk [SIGNOR; PMID 20501937]; Chuk [SIGNOR; PMID 20501937]
35. Phosphorylation at Thr690 by Tbk1 [PhosphoSite]
36. Phosphorylation at Ser728 by Tbk1 [PhosphoSite]
37. Phosphorylation at Ser752 by Tbk1 [PhosphoSite]
38. Phosphorylation at Ser809 by Chuk [PhosphoSite]
39. Phosphorylation at Ser812 by Chuk [PhosphoSite]
40. Phosphorylation at Ser815 by Chuk [PhosphoSite]
41. Phosphorylation at Ser820 by Tbk1 [PhosphoSite]
42. Phosphorylation at Ser821 by Tbk1 [PhosphoSite]
43. Phosphorylation at Ser862 by Tbk1 [PhosphoSite]
44. Binding partners, no direction known: Arrb2 [HINT, InnateDB; PMID 15173580, 17620599]; Nlrp12 [HINT, InnateDB; PMID 17237370, 17947705]; Wasf1 [CA1, Cui2007, Wang; PMID 7565724]